RNA polymerase - Oleiphilus messinensis
KEGG pathway ome03020
Organism: Oleiphilus messinensis (Prokaryotes > Bacteria > other Gammaproteobacteria > Oleiphilus)
Genes are placed on KEGG's reference pathway by orthology. The organism may not use every step.
Class: Genetic Information Processing > Transcription

Genes:
- OLMES_0679: DNA-directed RNA polymerase subunit beta [K03043; EC 2.7.7.6]
- OLMES_0680: DNA-directed RNA polymerase subunit beta' [K03046; EC 2.7.7.6]
- OLMES_0710: DNA-directed RNA polymerase subunit alpha [K03040; EC 2.7.7.6]
- OLMES_1362: DNA-directed RNA polymerase omega subunit [K03060; EC 2.7.7.6]
